Phytohormone action > ethylene > perception and signal transduction > signal transducer (EIN2)
Coffea canephora, MapMan bin assignment (PLAZA 5.0)

Identifier: 11.5.2.6
Parent bin: Phytohormone action > ethylene > perception and signal transduction

Genes assigned to this bin (1):
- Cc00_g20760
